RNA processing > pre-mRNA splicing > U12-type-intron-specific minor spliceosome > U11/U12 small nuclear ribonucleoprotein particle (snRNP)
Saccharum spontaneum, MapMan bin assignment (PLAZA 5.0)

Identifier: 16.2.4.2
Parent bin: RNA processing > pre-mRNA splicing > U12-type-intron-specific minor spliceosome
Child terms with annotated genes: RNA processing > pre-mRNA splicing > U12-type-intron-specific minor spliceosome > U11/U12 small nuclear ribonucleoprotein particle (snRNP) > protein factor (U11/U12-20K) (4); RNA processing > pre-mRNA splicing > U12-type-intron-specific minor spliceosome > U11/U12 small nuclear ribonucleoprotein particle (snRNP) > protein factor (U11/U12-25K) (3); RNA processing > pre-mRNA splicing > U12-type-intron-specific minor spliceosome > U11/U12 small nuclear ribonucleoprotein particle (snRNP) > RNA chaperone (U11/U12-31K) (3); RNA processing > pre-mRNA splicing > U12-type-intron-specific minor spliceosome > U11/U12 small nuclear ribonucleoprotein particle (snRNP) > protein factor (U11/U12-65K) (4)

RNA processing > pre-mRNA splicing > U12-type-intron-specific minor spliceosome > U11/U12 small nuclear ribonucleoprotein particle (snRNP) > protein factor (U11/U12-20K) (4):
Sspon.03G0017660-4D Sspon.03G0017650-2C Sspon.03G0017650-1A Sspon.03G0017660-2B

RNA processing > pre-mRNA splicing > U12-type-intron-specific minor spliceosome > U11/U12 small nuclear ribonucleoprotein particle (snRNP) > protein factor (U11/U12-25K) (3):
- Sspon.05G0001830-1A
- Sspon.05G0001830-2B
- Sspon.05G0001830-3D

RNA processing > pre-mRNA splicing > U12-type-intron-specific minor spliceosome > U11/U12 small nuclear ribonucleoprotein particle (snRNP) > RNA chaperone (U11/U12-31K) (3):
- Sspon.02G0008480-1A
- Sspon.02G0048620-1C
- Sspon.02G0048620-2D

RNA processing > pre-mRNA splicing > U12-type-intron-specific minor spliceosome > U11/U12 small nuclear ribonucleoprotein particle (snRNP) > protein factor (U11/U12-65K) (4):
- Sspon.01G0008830-1A
- Sspon.01G0008830-1P
- Sspon.01G0008830-2B
- Sspon.01G0008830-3D
